Organism: Brachypodium distachyon
Source: PlantRegMap
Method: promoter scan with the factor's binding motif, no further support

Genes with the motif in their promoter (554):
Bradi2g13251, Bradi1g57950, Bradi5g03670, Bradi2g58250, Bradi3g19216, Bradi3g33023, Bradi5g10892, Bradi3g25477, Bradi1g13180, Bradi3g10325, Bradi2g37810, Bradi1g39570, Bradi2g11821, Bradi2g40956, Bradi4g05690, Bradi1g21632, Bradi4g03686, Bradi4g18307, Bradi4g17026, Bradi3g28332, Bradi1g61550, Bradi2g51510, Bradi3g38142, Bradi1g00215, Bradi1g42753,
Bradi1g47350, Bradi1g31760, Bradi4g06655, Bradi2g17610, Bradi4g20976, Bradi3g44950, Bradi5g13047, Bradi4g38855, Bradi3g10370, Bradi2g43650, Bradi3g27917, Bradi1g78320, Bradi1g11372, Bradi2g58160, Bradi3g45367, Bradi1g24772, Bradi2g03265, Bradi1g24700, Bradi2g35980, Bradi2g51630, Bradi3g02257, Bradi2g17591, Bradi3g21471, Bradi3g15816, Bradi2g21837,
Bradi5g26080, Bradi1g76981, Bradi3g42670, Bradi2g25390, Bradi3g34787, Bradi1g41825, Bradi4g04550, Bradi2g58175, Bradi4g15566, Bradi2g46785, Bradi1g55427, Bradi1g20941, Bradi3g10950, Bradi3g06360, Bradi5g21030, Bradi5g21017, Bradi2g01827, Bradi1g49245, Bradi4g09872, Bradi2g58460, Bradi1g47940, Bradi3g34720, Bradi3g45015, Bradi5g05228, Bradi1g53947,
Bradi5g11040, Bradi4g13600, Bradi5g22660, Bradi4g00260, Bradi3g09630, Bradi4g12881, Bradi3g27046, Bradi1g11273, Bradi3g41284, Bradi2g52390, Bradi1g68469, Bradi1g04935, Bradi1g44170, Bradi4g04620, Bradi4g17396, Bradi2g03687, Bradi1g02030, Bradi2g37660, Bradi1g57328, Bradi2g57380, Bradi1g12852, Bradi4g13690, Bradi1g01180, Bradi3g20150, Bradi5g23350,
Bradi4g44860, Bradi2g02390, Bradi2g39160, Bradi2g44820, Bradi2g42000, Bradi5g27540, Bradi1g73000, Bradi4g07423, Bradi1g14422, Bradi4g31320, Bradi1g31920, Bradi3g40110, Bradi2g24670, Bradi4g37380, Bradi4g19100, Bradi3g35430, Bradi2g34837, Bradi1g12100, Bradi5g12330, Bradi1g76490, Bradi3g19788, Bradi1g60600, Bradi1g59715, Bradi3g07457, Bradi1g21922,
Bradi4g06740, Bradi4g33221, Bradi2g04252, Bradi5g19857, Bradi2g61550, Bradi4g06310, Bradi2g03940, Bradi1g17680, Bradi1g19140, Bradi5g15920, Bradi3g14960, Bradi4g13587, Bradi2g27330, Bradi3g48910, Bradi2g49710, Bradi2g32969, Bradi1g51990, Bradi3g19823, Bradi1g02040, Bradi2g61360, Bradi4g17308, Bradi4g16985, Bradi4g39057, Bradi3g15890, Bradi3g34910,
Bradi4g09019, Bradi3g32830, Bradi1g33500, Bradi1g59887, Bradi2g44810, Bradi3g06510, Bradi2g21930, Bradi3g39250, Bradi4g06818, Bradi4g01470, Bradi1g38183, Bradi1g58020, Bradi4g28360, Bradi2g02380, Bradi2g44785, Bradi5g01155, Bradi3g53470, Bradi1g67410, Bradi1g44256, Bradi1g19810, Bradi5g12060, Bradi4g44510, Bradi4g01035, Bradi3g31550, Bradi2g00720,
Bradi4g41597, Bradi4g27139, Bradi4g12210, Bradi3g29160, Bradi1g49107, Bradi3g19515, Bradi4g02010, Bradi4g07167, Bradi5g14560, Bradi3g46473, Bradi2g60817, Bradi3g50917, Bradi5g14230, Bradi4g21842, Bradi4g27260, Bradi2g36930, Bradi3g06271, Bradi1g03856, Bradi2g42460, Bradi2g13210, Bradi3g05977, Bradi1g05310, Bradi2g26220, Bradi3g00867, Bradi3g23378,
Bradi4g24798, Bradi2g45207, Bradi1g23080, Bradi2g35587, Bradi4g01526, Bradi3g12841, Bradi1g78160, Bradi1g51245, Bradi4g36020, Bradi2g52760, Bradi1g25300, Bradi3g18271, Bradi1g47540, Bradi1g09600, Bradi3g15786, Bradi3g44090, Bradi1g56910, Bradi3g56972, Bradi2g35040, Bradi1g50275, Bradi5g18555, Bradi2g17941, Bradi1g49400, Bradi1g22160, Bradi1g27700,
Bradi4g31046, Bradi4g27400, Bradi4g00410, Bradi3g06250, Bradi2g15200, Bradi2g47130, Bradi3g34732, Bradi1g19240, Bradi4g41590, Bradi1g38370, Bradi1g31615, Bradi3g54550, Bradi4g28294, Bradi2g28546, Bradi4g02280, Bradi4g11133, Bradi3g09830, Bradi1g13868, Bradi2g00697, Bradi4g39565, Bradi2g19917, Bradi5g08520, Bradi3g59700, Bradi2g02710, Bradi4g01140,
Bradi3g02870, Bradi4g34933, Bradi1g28901, Bradi5g11135, Bradi5g00673, Bradi3g49130, Bradi2g62237, Bradi3g29120, Bradi1g60587, Bradi2g24120, Bradi1g28571, Bradi2g50815, Bradi3g34540, Bradi1g62220, Bradi1g73020, Bradi5g11141, Bradi2g06420, Bradi4g19628, Bradi4g13327, Bradi1g70190, Bradi1g18100, Bradi2g36920, Bradi2g50111, Bradi2g27745, Bradi3g30027,
Bradi1g30273, Bradi1g74470, Bradi1g35310, Bradi5g05090, Bradi1g51320, Bradi1g14820, Bradi5g00330, Bradi5g14730, Bradi2g16727, Bradi1g68204, Bradi3g04100, Bradi2g10090, Bradi3g06770, Bradi1g58511, Bradi3g57000, Bradi2g42255, Bradi1g63030, Bradi3g09050, Bradi2g58820, Bradi2g51720, Bradi1g63140, Bradi3g60080, Bradi3g04096, Bradi1g02170, Bradi1g69571,
Bradi4g10171, Bradi4g10153, Bradi2g41110, Bradi1g53940, Bradi1g77791, Bradi2g13635, Bradi2g34480, Bradi3g04860, Bradi3g46597, Bradi4g25070, Bradi2g23490, Bradi1g10910, Bradi4g16492, Bradi3g11016, Bradi2g34745, Bradi5g17230, Bradi2g56435, Bradi4g36863, Bradi4g32340, Bradi1g14307, Bradi4g40600, Bradi2g05585, Bradi1g59280, Bradi3g18820, Bradi4g17583,
Bradi1g26060, Bradi2g58580, Bradi3g39480, Bradi4g29506, Bradi2g51586, Bradi2g16170, Bradi1g05130, Bradi1g08860, Bradi2g07470, Bradi5g11676, Bradi2g44460, Bradi5g01924, Bradi4g05000, Bradi4g23290, Bradi1g54950, Bradi3g09730, Bradi2g24015, Bradi1g34511, Bradi2g32757, Bradi3g37010, Bradi4g13917, Bradi3g03878, Bradi1g51470, Bradi5g09680, Bradi1g09847,
Bradi3g33582, Bradi1g71570, Bradi1g42713, Bradi1g08800, Bradi3g46547, Bradi2g42938, Bradi3g29310, Bradi2g45490, Bradi1g69097, Bradi4g00530, Bradi1g60700, Bradi2g00590, Bradi1g76450, Bradi1g26090, Bradi4g06650, Bradi4g21767, Bradi4g23075, Bradi3g56680, Bradi4g02430, Bradi3g07237, Bradi1g34360, Bradi3g03295, Bradi1g36236, Bradi5g15845, Bradi5g08273,
Bradi3g07252, Bradi2g35231, Bradi3g15775, Bradi1g30410, Bradi5g05173, Bradi5g14930, Bradi2g20177, Bradi3g02122, Bradi2g41995, Bradi1g38640, Bradi3g55580, Bradi1g01500, Bradi1g66270, Bradi5g17260, Bradi3g10235, Bradi1g53740, Bradi2g14981, Bradi3g00980, Bradi4g29080, Bradi3g35625, Bradi3g08637, Bradi4g41965, Bradi3g23093, Bradi1g71730, Bradi1g09130,
Bradi2g05640, Bradi2g42250, Bradi1g56651, Bradi1g10635, Bradi3g12710, Bradi3g10288, Bradi2g32670, Bradi2g27340, Bradi4g26140, Bradi4g22012, Bradi1g17490, Bradi1g61560, Bradi1g78803, Bradi2g24340, Bradi1g71260, Bradi2g56380, Bradi2g23664, Bradi1g04917, Bradi5g07213, Bradi1g03953, Bradi2g56090, Bradi1g10590, Bradi3g27390, Bradi4g22548, Bradi1g42467,
Bradi1g04292, Bradi2g34910, Bradi3g05020, Bradi5g17450, Bradi1g11920, Bradi3g14950, Bradi4g06080, Bradi1g48194, Bradi1g53830, Bradi2g47103, Bradi1g25480, Bradi2g42130, Bradi3g49350, Bradi3g06397, Bradi1g61637, Bradi5g07715, Bradi4g10347, Bradi2g32510, Bradi1g19411, Bradi2g01810, Bradi1g34509, Bradi3g30420, Bradi3g58026, Bradi2g18567, Bradi1g49537,
Bradi1g75730, Bradi1g30270, Bradi3g39530, Bradi4g21961, Bradi3g29917, Bradi3g22115, Bradi2g31565, Bradi4g20240, Bradi4g10455, Bradi1g21480, Bradi3g21365, Bradi4g03303, Bradi3g56210, Bradi4g10680, Bradi4g08450, Bradi3g17353, Bradi1g30520, Bradi4g09142, Bradi1g50790, Bradi1g57285, Bradi2g53500, Bradi1g78804, Bradi4g41953, Bradi2g39032, Bradi5g09640,
Bradi1g33320, Bradi1g07565, Bradi1g15420, Bradi3g52517, Bradi3g05110, Bradi2g59137, Bradi1g05195, Bradi4g12044, Bradi5g14035, Bradi3g12460, Bradi3g48766, Bradi1g59920, Bradi1g53600, Bradi3g03597, Bradi2g03103, Bradi4g07130, Bradi1g54592, Bradi3g04900, Bradi3g31810, Bradi1g16700, Bradi1g01541, Bradi5g13150, Bradi4g31086, Bradi3g22450, Bradi2g12310,
Bradi5g12070, Bradi1g20920, Bradi4g40182, Bradi3g28362, Bradi1g27080, Bradi4g39490, Bradi1g36782, Bradi3g15033, Bradi3g58951, Bradi3g59810, Bradi2g42960, Bradi5g20920, Bradi2g28105, Bradi2g38107, Bradi3g18907, Bradi5g03659, Bradi2g60540, Bradi2g12271, Bradi3g51260, Bradi2g18900, Bradi4g10137, Bradi2g36782, Bradi5g26840, Bradi1g55280, Bradi3g48330,
Bradi4g08200, Bradi3g40307, Bradi3g00550, Bradi2g36875, Bradi2g21396, Bradi1g11971, Bradi1g46195, Bradi2g26386, Bradi1g49200, Bradi2g27410, Bradi3g16490, Bradi2g24490, Bradi3g37223, Bradi2g61920, Bradi4g03490, Bradi1g11557, Bradi4g03777, Bradi3g39620, Bradi3g22590, Bradi3g34207, Bradi3g58970, Bradi3g19370, Bradi3g33895, Bradi2g61702, Bradi1g02304,
Bradi4g24425, Bradi1g67420, Bradi5g11130, Bradi2g49546

Regulon: Bradi3g56180 targets
